A KEGG organism pathway
Organism: Claveliimonas bilis (Prokaryotes > Bacteria > Clostridia > Claveliimonas)
The steps and any description are KEGG's general ones. This genome's genes are matched to them by orthology.

Reaction sequence 1
1. L-Serine <=> O-Acetyl-L-serine. L-Serine + Acetyl-CoA <=> O-Acetyl-L-serine + CoA (R00586, EC 2.3.1.30). Catalysed by serine O-acetyltransferase: EUBC25_02450.
2. O-Acetyl-L-serine + Hydrogen sulfide => L-Cysteine. O-Acetyl-L-serine + Hydrogen sulfide <=> L-Cysteine + Acetate (R00897, EC 2.5.1.47). Catalysed by cysteine synthase: EUBC25_05220, EUBC25_22490.

Reaction sequence 2 (genes listed for only part of it)
1. L-Aspartate => 4-Phospho-L-aspartate. ATP + L-Aspartate <=> ADP + 4-Phospho-L-aspartate (R00480, EC 2.7.2.4). Catalysed by aspartate kinase: EUBC25_22240, EUBC25_27450.
2. 4-Phospho-L-aspartate => L-Aspartate 4-semialdehyde. L-Aspartate 4-semialdehyde + Orthophosphate + NADP+ <=> 4-Phospho-L-aspartate + NADPH + H+ (R02291, EC 1.2.1.11). Catalysed by aspartate-semialdehyde dehydrogenase: asd (EUBC25_01160).
3. L-Aspartate 4-semialdehyde <=> L-Homoserine. L-Homoserine + NAD+ <=> L-Aspartate 4-semialdehyde + NADH + H+ (R01773, EC 1.1.1.3). Catalysed by homoserine dehydrogenase: EUBC25_03070, EUBC25_22220. Alternatively: L-Homoserine + NADP+ <=> L-Aspartate 4-semialdehyde + NADPH + H+ (R01775, EC 1.1.1.3). Catalysed by homoserine dehydrogenase: EUBC25_03070, EUBC25_22220.
4. L-Homoserine <=> O-Succinyl-L-homoserine. Succinyl-CoA + L-Homoserine <=> CoA + O-Succinyl-L-homoserine (R01777, EC 2.3.1.46). Catalysed by homoserine O-succinyltransferase/O-acetyltransferase: metA (EUBC25_02260).
5. O-Succinyl-L-homoserine => L-Cystathionine. Reaction R03260. No gene is listed for this step.
6. From the product of step 3: L-Homoserine => O-Phospho-L-homoserine. Reaction R01771. No gene is listed for this step.
7. O-Phospho-L-homoserine => L-Cystathionine. Reaction R13363. No gene is listed for this step.
8. L-Cystathionine => L-Homocysteine. Reaction R01286. No gene is listed for this step.
9. L-Homocysteine => L-Methionine. 5-Methyltetrahydrofolate + L-Homocysteine <=> Tetrahydrofolate + L-Methionine (R00946, EC 2.1.1.13). Catalysed by 5-methyltetrahydrofolate--homocysteine methyltransferase: metH (EUBC25_26430).

Reaction sequence 3 (genes listed for only part of it)
1. L-Methionine => S-Adenosyl-L-methionine. Orthophosphate + Diphosphate + S-Adenosyl-L-methionine <=> ATP + L-Methionine + H2O (R00177, EC 2.5.1.6). Catalysed by S-adenosylmethionine synthetase: metK (EUBC25_12410).
2. S-Adenosyl-L-methionine => S-Adenosyl-L-homocysteine. Reaction R10404. No gene is listed for this step.
3. S-Adenosyl-L-homocysteine => S-Ribosyl-L-homocysteine. S-Adenosyl-L-homocysteine + H2O <=> S-Ribosyl-L-homocysteine + Adenine (R00194, EC 3.2.2.9). Catalysed by adenosylhomocysteine nucleosidase: mtnN (EUBC25_13080).
4. S-Ribosyl-L-homocysteine => L-Homocysteine. S-Ribosyl-L-homocysteine <=> (S)-4,5-Dihydroxypentane-2,3-dione + L-Homocysteine (R01291, EC 4.4.1.21). Catalysed by S-ribosylhomocysteine lyase: luxS (EUBC25_01900).
5. L-Homocysteine => L-Cystathionine. Reaction R10305. No gene is listed for this step.
6. L-Cystathionine <=> L-Cysteine. Reaction R01001. No gene is listed for this step.

Further reactions
  5'-Methylthioadenosine => 5-Methylthio-D-ribose. 5'-Methylthioadenosine + H2O <=> Adenine + 5-Methylthio-D-ribose (R01401, EC 3.2.2.9). Catalysed by adenosylhomocysteine nucleosidase: mtnN.
  5'-Methylthioadenosine => S-Methyl-5-thio-D-ribose 1-phosphate. 5'-Methylthioadenosine + Orthophosphate <=> Adenine + S-Methyl-5-thio-D-ribose 1-phosphate (R01402, EC 2.4.2.28). Catalysed by purine-nucleoside/S-methyl-5'-thioadenosine phosphorylase / adenosine deaminase: EUBC25_01340.
  Methanethiol => L-Methionine. O-Acetyl-L-homoserine + Methanethiol <=> L-Methionine + Acetate (R00651, EC 2.5.1.49). Catalysed by O-acetylhomoserine (thiol)-lyase: EUBC25_05230, EUBC25_26250.
  L-Homoserine => O-Acetyl-L-homoserine. Acetyl-CoA + L-Homoserine <=> CoA + O-Acetyl-L-homoserine (R01776, EC 2.3.1.31). Catalysed by homoserine O-succinyltransferase/O-acetyltransferase: metA.
  O-Acetyl-L-homoserine => L-Homocysteine. O-Acetyl-L-homoserine + Hydrogen sulfide <=> L-Homocysteine + Acetate (R01287, EC 2.5.1.49). Catalysed by O-acetylhomoserine (thiol)-lyase: EUBC25_05230, EUBC25_26250.
  O-Acetyl-L-homoserine => L-Homocysteine. O-Acetyl-L-homoserine + Thiosulfate + Thioredoxin + H+ <=> L-Homocysteine + Sulfite + Thioredoxin disulfide + Acetate (R02026). Catalysed by O-acetylhomoserine (thiol)-lyase: EUBC25_05230, EUBC25_26250.
  2-Oxobutanoate <=> (S)-2-Aminobutanoate. (S)-2-Aminobutanoate + 2-Oxoglutarate <=> 2-Oxobutanoate + L-Glutamate (R10991, EC 2.6.1.42). Catalysed by branched-chain amino acid aminotransferase: ilvE (EUBC25_02930).
  3-Sulfino-L-alanine => 3-Sulfinylpyruvate. 3-Sulfino-L-alanine + 2-Oxoglutarate <=> 3-Sulfinylpyruvate + L-Glutamate (R02619, EC 2.6.1.1). Catalysed by aspartate aminotransferase: EUBC25_18170; aspartate aminotransferase: EUBC25_22610.
  L-Cysteine <=> Mercaptopyruvate. L-Cysteine + 2-Oxoglutarate <=> Mercaptopyruvate + Glutamate (R00896, EC 2.6.1.1). Catalysed by aspartate aminotransferase: EUBC25_18170; aspartate aminotransferase: EUBC25_22610.
  L-Cysteate <=> 3-Sulfopyruvate. L-Cysteate + 2-Oxoglutarate <=> 3-Sulfopyruvate + L-Glutamate (R02433, EC 2.6.1.1). Catalysed by aspartate aminotransferase: EUBC25_18170; aspartate aminotransferase: EUBC25_22610.
  L-Serine => Dehydroalanine. L-Serine <=> Dehydroalanine + H2O (R00590, EC 4.3.1.17). Catalysed by L-serine dehydratase: EUBC25_17480, sdhA (EUBC25_17490).
  O-Phospho-L-serine <=> 3-Phosphonooxypyruvate. O-Phospho-L-serine + 2-Oxoglutarate <=> 3-Phosphonooxypyruvate + L-Glutamate (R04173, EC 2.6.1.52). Catalysed by phosphoserine aminotransferase: EUBC25_25230.
  3-Phosphonooxypyruvate <=> 3-Phospho-D-glycerate. 3-Phospho-D-glycerate + NAD+ <=> 3-Phosphonooxypyruvate + NADH + H+ (R01513, EC 1.1.1.95). Catalysed by D-3-phosphoglycerate dehydrogenase / 2-oxoglutarate reductase: EUBC25_25240.
  O-Phospho-L-serine => L-Cysteine. O-Phospho-L-serine + Hydrogen sulfide <=> L-Cysteine + Orthophosphate (R07274, EC 2.5.1.47). Catalysed by cysteine synthase: EUBC25_05220, EUBC25_22490.

The pathway described above: Cysteine and methionine metabolism - Claveliimonas bilis
KEGG pathway cbil00270
Class: Metabolism > Amino acid metabolism

Modules complete in this genome
  Cysteine biosynthesis, serine => cysteine (M00021)
